# Protein modification > phosphorylation > protein serine/threonine phosphatase superfamily > PPP Fe-Zn-dependent phosphatase families > PP2A-class  phosphatase complexes > regulatory component B

Organism: Beta vulgaris subsp. vulgaris
Source: MapMan bin assignment (MapMan store resource 534)

Genes assigned to this bin (2):
- bv2_033360_manu
- bv9_211380_kesw

Identifier: 18.4.25.1.2.2
Parent bin: Protein modification > phosphorylation > protein serine/threonine phosphatase superfamily > PPP Fe-Zn-dependent phosphatase families > PP2A-class  phosphatase complexes
